# Protein biosynthesis > ribosome biogenesis > small ribosomal subunit (SSU) > SSU processome > pre-40S ribosomal subunit nuclear assembly > MPP10 module > assembly factor (Imp3)

Organism: Acer truncatum
Source: MapMan bin assignment (PLAZA 5.0)

Genes assigned to this bin (2):
- Atru.chr12.814
- Atru.chr5.3325

Identifier: 17.1.3.2.1.1.1
Parent bin: Protein biosynthesis > ribosome biogenesis > small ribosomal subunit (SSU) > SSU processome > pre-40S ribosomal subunit nuclear assembly > MPP10 module
